Succinyl-CoA degradation in Angiostrongylus cantonensis

Class: Ketone metabolism. Proteins placed by automatic annotation (unreviewed entries).

Sub-pathway: acetoacetyl-CoA from succinyl-CoA
Step 1 of 1: 3-oxoacid CoA-transferase (EC 2.8.3.5). Genes: A0A0K0CY62
  a 3-oxo acid + succinyl-CoA = a 3-oxoacyl-CoA + succinate [RHEA:24564]
